Molybdopterin biosynthesis in Histophilus somni 2336

Genome GCF_000019405.1 (Gammaproteobacteria); 11 of 12 orthologous groups present.

- ModA, ABC-type molybdate transport system, periplasmic component (COG0725): HSM_RS01750 (WP_041604989.1, 254 aa)
- ModB, ABC-type molybdate transport system, permease component (COG4149): HSM_RS01755 (WP_012341202.1, 236 aa)
- MoaA, GTP 3',8-cyclase MoaA (COG2896; EC 4.1.99.22): HSM_RS07770 (WP_012340648.1, 338 aa)
  GTP + AH2 + S-adenosyl-L-methionine = (8S)-3',8-cyclo-7,8-dihydroguanosine 5'-triphosphate + 5'-deoxyadenosine + L-methionine + A + H(+)
- MoaC, Molybdenum cofactor biosynthesis enzyme MoaC (COG0315; EC 4.6.1.17): HSM_RS07765 (WP_012340647.1, 158 aa)
  (8S)-3',8-cyclo-7,8-dihydroguanosine 5'-triphosphate = cyclic pyranopterin phosphate + diphosphate
- MoaE, Molybdopterin synthase catalytic subunit MoaE (COG0314; EC 2.8.1.12): HSM_RS07755 (WP_012340646.1, 150 aa)
  2 [molybdopterin-synthase sulfur-carrier protein]-C-terminal-Gly-aminoethanethioate + cyclic pyranopterin phosphate + H2O = molybdopterin + 2 [molybdopterin-synthase sulfur-carrier protein]-C-terminal Gly-Gly + 2 H(+)
- MoaD, Molybdopterin synthase sulfur carrier subunit MoaD (COG1977; EC 2.8.1.12): HSM_RS07760 (WP_011609184.1, 81 aa)
  2 [molybdopterin-synthase sulfur-carrier protein]-C-terminal-Gly-aminoethanethioate + cyclic pyranopterin phosphate + H2O = molybdopterin + 2 [molybdopterin-synthase sulfur-carrier protein]-C-terminal Gly-Gly + 2 H(+)
- MobA, Molybdopterin-guanine dinucleotide biosynthesis protein A (COG0746; EC 2.7.7.77): HSM_RS00925 (WP_012340917.1, 195 aa)
  Mo-molybdopterin + GTP + H(+) = Mo-molybdopterin guanine dinucleotide + diphosphate
- MobB, Molybdopterin-guanine dinucleotide biosynthesis adapter protein (COG1763): HSM_RS02050 (WP_012341250.1, 165 aa)
- ThiF, Molybdopterin biosynthesis adenylyltransferase (COG0476; EC 2.7.7.80): HSM_RS07155 (WP_011609065.1, 242 aa), HSM_RS09865 (WP_012340994.1, 347 aa)
  [molybdopterin-synthase sulfur-carrier protein]-C-terminal Gly-Gly + ATP + H(+) = [molybdopterin-synthase sulfur-carrier protein]-C-terminal Gly-Gly-AMP + diphosphate
- MoeA, Molybdopterin Mo-transferase (COG0303; EC 2.10.1.1): HSM_RS07150 (WP_012340538.1, 404 aa)
  adenylyl-molybdopterin + molybdate = Mo-molybdopterin + AMP + H(+)
- MoaB, Molybdopterin adenylyltransferase MoaB/MogA (COG0521; EC 2.7.7.75): HSM_RS01330 (WP_011609510.1, 194 aa)
  molybdopterin + ATP + H(+) = adenylyl-molybdopterin + diphosphate
Not found in this genome: ModC (COG4148)
